Hydrogen sulfide biosynthesis in Cognatiyoonia sediminum

Class: Sulfur metabolism. Proteins placed by automatic annotation (unreviewed entries).

Sub-pathway: sulfite from sulfate
Step 1 of 3: sulfate adenylyltransferase (EC 2.7.7.4); adenylyl-sulfate kinase (EC 2.7.1.25). Genes: cysC (SAMN05444003_2929, A0A1M5SEZ3)
  sulfate + ATP + H(+) = adenosine 5'-phosphosulfate + diphosphate [RHEA:18133]
  adenosine 5'-phosphosulfate + ATP = 3'-phosphoadenylyl sulfate + ADP + H(+) [RHEA:24152]
